A KEGG organism pathway
Organism: Dinoponera quadriceps (Eukaryotes > Animals > Insects > Hymenoptera)
The steps and any description are KEGG's general ones. This genome's genes are matched to them by orthology.

## Reaction sequence 1
Step 1: [Protein]-L-serine => (Xyl)1 (Ser)1. UDP-D-xylose + [Protein]-L-serine <=> UDP + G00154 (R05925, EC 2.4.2.26). Catalysed by protein xylosyltransferase: oxt (106741831).
Step 2: (Xyl)1 (Ser)1 => (Gal)1 (Xyl)1 (Ser)1. UDP-D-galactose + G00154 <=> UDP + G00155 (R05926, EC 2.4.1.133). Catalysed by xylosylprotein 4-beta-galactosyltransferase: beta4GalT7 (106749752).
Step 3: (Gal)1 (Xyl)1 (Ser)1 => (Gal)2 (Xyl)1 (Ser)1. UDP-D-galactose + G00155 <=> UDP + G00156 (R05927, EC 2.4.1.134). Catalysed by galactosylxylosylprotein 3-beta-galactosyltransferase: beta3GalTII (106745352).
Step 4: (Gal)2 (Xyl)1 (Ser)1 => (Gal)2 (GlcA)1 (Xyl)1 (Ser)1. UDP-D-glucuronate + G00156 <=> UDP + G00157 (R05928, EC 2.4.1.135). Catalysed by galactosylgalactosylxylosylprotein 3-beta-glucuronosyltransferase 3: GlcAT-I (106745968).

## Reaction sequence 2
Step 1: (Gal)2 (GlcA)1 (Xyl)1 (Ser)1 => (Gal)2 (GlcA)1 (GlcNAc)1 (Xyl)1 (Ser)1. UDP-N-acetyl-D-glucosamine + G00157 <=> UDP + G00162 (R05930, EC 2.4.1.223). Catalysed by alpha-1,4-N-acetylglucosaminyltransferase EXTL3: botv (106745718).
Step 2: (Gal)2 (GlcA)1 (GlcNAc)1 (Xyl)1 (Ser)1 => (Gal)2 (GlcA)2 (GlcNAc)1 (Xyl)1 (Ser)1. UDP-D-glucuronate + G00162 <=> UDP + G00163 (R05935, EC 2.4.1.225). Catalysed by glucuronyl/N-acetylglucosaminyl transferase EXT1: ttv (106742285); glucuronyl/N-acetylglucosaminyl transferase EXT2: sotv (106750617).
Step 3: (Gal)2 (GlcA)2 (GlcNAc)1 (Xyl)1 (Ser)1 => (Gal)2 (GlcA)2 (GlcNAc)2 (Xyl)1 (Ser)1. UDP-N-acetyl-D-glucosamine + G00163 <=> UDP + G00164 (R05936, EC 2.4.1.224). Catalysed by alpha-1,4-N-acetylglucosaminyltransferase EXTL3: botv.

## Further reactions
* G00164 + UDP-D-glucuronate <=> G00165 + UDP (R10138, EC 2.4.1.225). Catalysed by glucuronyl/N-acetylglucosaminyl transferase EXT1: ttv; glucuronyl/N-acetylglucosaminyl transferase EXT2: sotv.
* G00165 + UDP-N-acetyl-D-glucosamine <=> G13062 + UDP (R10139, EC 2.4.1.224). Catalysed by glucuronyl/N-acetylglucosaminyl transferase EXT1: ttv; glucuronyl/N-acetylglucosaminyl transferase EXT2: sotv.

## Other genes on the map
* sfl (106744415): bifunctional heparan sulfate N-deacetylase/N-sulfotransferase [K02577; EC 3.5.1.-, 2.8.2.8]
* Hsepi (106743638): D-glucuronyl C5-epimerase isoform X1 [K01793; EC 5.1.3.17]
* 106741806: heparin sulfate O-sulfotransferase-like [K02513; EC 2.8.2.-]
* Hs6st (106742716): heparan-sulfate 6-O-sulfotransferase 1-B [K02514; EC 2.8.2.-]
* Hs3st-B (106747028): heparan sulfate glucosamine 3-O-sulfotransferase 6 [K07809; EC 2.8.2.30]
* Hs3st-A (106750173): heparan sulfate glucosamine 3-O-sulfotransferase 5 [K08104; EC 2.8.2.23]

Name of this pathway: Glycosaminoglycan biosynthesis - heparan sulfate / heparin - Dinoponera quadriceps
KEGG pathway dqu00534
Class: Metabolism > Glycan biosynthesis and metabolism

## Modules complete in this genome
* Glycosaminoglycan biosynthesis, linkage tetrasaccharide (M00057)
* Glycosaminoglycan biosynthesis, heparan sulfate backbone (M00059)
